Organism: Nippostrongylus brasiliensis. Proteins placed by automatic annotation (unreviewed entries).

Sub-pathway: IMP from hypoxanthine
Step 1 of 1: hypoxanthine phosphoribosyltransferase (EC 2.4.2.8). Genes: NBR_LOCUS8005 (A0A0N4XY68)
  IMP + diphosphate = hypoxanthine + 5-phospho-alpha-D-ribose 1-diphosphate [RHEA:17973]

Not placed at a step:
Other members. Genes: NBR_LOCUS4889 (A0A0N4XQT6)

Pathway: IMP biosynthesis via salvage pathway (purine metabolism) in Nippostrongylus brasiliensis.
